# Pbld1
Organism: Mus musculus (translated from human by orthology)
Identifier: K3W4L7

Regulation collected from pathway and interaction resources:
Foxp3 (Forkhead box protein P3) regulates transcription of Pbld1 [HTRIdb; PMID 20554955]
Binding partners, no direction known: Ccdc184 [HuRI, IntAct; PMID 25416956, 32296183]; Efhc2 [HuRI, IntAct; PMID 25416956, 31515488, 32296183]; Pbld1 [HuRI, IntAct; PMID 25416956, 32296183]; Trip13 [HPRD, IntAct; PMID 16189514, 25416956]; Zranb1 [HINT, HuRI, IntAct; PMID 33961781, 28514442, 32296183]